A KEGG organism pathway
Organism: Dellaglioa kimchii (Prokaryotes > Bacteria > Bacilli > Dellaglioa)
Projected from a reference pathway through KEGG orthologs, so not all of it need apply to this organism.
Only part of this genome's gene assignments is listed here.

[Genes]
- mnmA (ACE83Q_01555): tRNA-uridine 2-sulfurtransferase [K00566; EC 2.8.1.13]
- thiI (ACE83Q_01340): tRNA uracil 4-sulfurtransferase [K03151; EC 2.8.1.4]

Name of this pathway: Sulfur relay system - Dellaglioa kimchii
KEGG pathway dki04122
Class: Genetic Information Processing > Folding, sorting and degradation
